Protein translocation > nucleus > nucleocytoplasmic transport > nuclear pore complex (NPC) > central subcomplex > nucleoporin (NUP98)
Erigeron canadensis, MapMan bin assignment (PLAZA 5.0)

Identifier: 23.5.1.1.6.1
Parent bin: Protein translocation > nucleus > nucleocytoplasmic transport > nuclear pore complex (NPC) > central subcomplex

Genes assigned to this bin (3):
- ECA233G5412
- ECA233G4255
- ECA236G0290
